Ion channel transport

Organism: Plasmodium falciparum
Source: Reactome R-PFA-983712; GO: monoatomic ion transmembrane transport (GO:0034220)

Inferred computationally, by protein orthology, from the curated human pathway; names of forms and residue numbers follow that pathway's proteins.

Evidence (PubMed): 15071553

Parent pathway: Transport of small molecules
Sub-pathways:
- Ion transport by P-type ATPases

Genes (sub-pathways included) (8): GCalpha, PF3D7_0106300, PF3D7_0319000, PF3D7_0516100, PF3D7_0727800, PF3D7_0904900, PF3D7_1219600, PF3D7_1223400